Ubiquinone biosynthesis in Marinicauda pacifica

Class: Cofactor biosynthesis. Proteins placed by automatic annotation (unreviewed entries).

Member: 4-hydroxybenzoate polyprenyltransferase (EC 2.5.1.39). Genes: ubiA (E5162_06335, A0A4S2HFJ0)
  all-trans-octaprenyl diphosphate + 4-hydroxybenzoate = 4-hydroxy-3-(all-trans-octaprenyl)benzoate + diphosphate [RHEA:27782]
Member: 2-methoxy-6-polyprenyl-1,4-benzoquinol methylase (EC 2.1.1.201); demethylmenaquinone methyltransferase (EC 2.1.1.163). Genes: ubiE (E5162_09475, A0A4S2HBX6)
  a 2-methoxy-6-(all-trans-polyprenyl)benzene-1,4-diol + S-adenosyl-L-methionine = a 5-methoxy-2-methyl-3-(all-trans-polyprenyl)benzene-1,4-diol + S-adenosyl-L-homocysteine + H(+) [RHEA:28286]
  a 2-demethylmenaquinol + S-adenosyl-L-methionine = a menaquinol + S-adenosyl-L-homocysteine + H(+) [RHEA:42640]
Member: 3-demethylubiquinol 3-O-methyltransferase (EC 2.1.1.64); 2-polyprenyl-6-hydroxyphenol methylase (EC 2.1.1.222). Genes: ubiG (E5162_10155, A0A4S2H8K1)
  a 3-demethylubiquinol + S-adenosyl-L-methionine = a ubiquinol + S-adenosyl-L-homocysteine + H(+) [RHEA:44380]
  a 3-(all-trans-polyprenyl)benzene-1,2-diol + S-adenosyl-L-methionine = a 2-methoxy-6-(all-trans-polyprenyl)phenol + S-adenosyl-L-homocysteine + H(+) [RHEA:31411]
Member: 3-demethoxyubiquinol 3-hydroxylase (EC 1.14.99.60). Genes: coq7 (E5162_07965, A0A4S2HBW2)
  a 5-methoxy-2-methyl-3-(all-trans-polyprenyl)benzene-1,4-diol + AH2 + O2 = a 3-demethylubiquinol + A + H2O [RHEA:50908]
Other members. Genes: E5162_11795 (A0A4S2H9F0), ubiB (E5162_13035, A0A4S2H9L1)
